Organism: Ktedonobacter racemifer DSM 44963. Proteins placed by automatic annotation (unreviewed entries).

Other members. Genes: Krac_7644 (D6TKQ0)

Pathway: UDP-alpha-D-xylose biosynthesis (nucleotide-sugar biosynthesis) in Ktedonobacter racemifer DSM 44963.
